Organism: Homo sapiens

Components:
1. OTC (Ornithine transcarbamylase, mitochondrial, UniProt P00480)
2. POLG (DNA polymerase subunit gamma-1, UniProt P54098)

hu.MAP: huMAP3_11375.1
Evidence: machine learning method evidence used in automatic assertion (ECO:0008004)

Complex: Predicted complex OTC-POLG
Complex Portal accession: CPX-19023